2-deoxy-D-ribose 1-phosphate degradation in Dendrosporobacter quercicolus

Class: Carbohydrate degradation. Proteins placed by automatic annotation (unreviewed entries).

Sub-pathway: D-glyceraldehyde 3-phosphate and acetaldehyde from 2-deoxy-alpha-D-ribose 1-phosphate
Step 2 of 2: deoxyribose-phosphate aldolase (EC 4.1.2.4). Genes: deoC (SAMN04488502_10537, A0A1G9TNM2)
  2-deoxy-D-ribose 5-phosphate = D-glyceraldehyde 3-phosphate + acetaldehyde [RHEA:12821]
